One subsystem of EMBL GEMs Halorhodospira halophila SL1, a genome-scale metabolic model of Halorhodospira halophila SL1: 4 reactions and 3 genes.
The model file names no subsystems; reactions are grouped by the subsystem or pathway that their identifiers have in BiGG, VMH, KEGG or MetaCyc, so a group may be only a fragment of its pathway.

1. Ornithine transacetylase, EC 2.3.1.35
   N2-Acetyl-L-ornithine + L-Glutamate <-> N-Acetyl-L-glutamate + Ornithine  (cytosol)
   Genes: WP_011814812.1

2. Phenylacetate-CoA ligase (hydroxyphenylacetate), EC 6.2.1.-
   ATP + Coenzyme A + 4-Hydroxyphenylacetate -> AMP + Diphosphate + 4 Hydroxyphenylacetyl CoA C29H42N7O18P3S  (cytosol)
   Genes: WP_011812888.1 or WP_011814300.1

3. Phenylacetate-CoA ligase (indoleacetate)
   ATP + Coenzyme A + Indole 3 acetate -> AMP + Diphosphate + S-2-(indol-3-yl)acetyl-CoA  (cytosol)
   Genes: WP_011812888.1 or WP_011814300.1

4. Phosphoserine:homoserine phosphotransferase
   L-Homoserine + O-Phospho-L-serine -> O-Phospho-L-homoserine + L-Serine  (cytosol)

Genes: WP_011814812.1, WP_011812888.1, WP_011814300.1

Subsystem: Amino Acid Metabolism